Organism: Companilactobacillus ginsenosidimutans. Proteins placed by automatic annotation (unreviewed entries).

Sub-pathway: L-seryl-tRNA(Sec) from L-serine and tRNA(Sec)
Step 1 of 1: serine--tRNA ligase (EC 6.1.1.11). Genes: serS (ABM34_11275, A0A0H4QI06)
  tRNA(Ser) + L-serine + ATP = L-seryl-tRNA(Ser) + AMP + diphosphate + H(+) [RHEA:12292]
  tRNA(Sec) + L-serine + ATP = L-seryl-tRNA(Sec) + AMP + diphosphate + H(+) [RHEA:42580]

Pathway: selenocysteinyl-tRNA(Sec) biosynthesis (aminoacyl-trna biosynthesis) in Companilactobacillus ginsenosidimutans.
